Pathway: Butanoate metabolism - Aquicella lusitana
KEGG pathway alg00650
Organism: Aquicella lusitana (Prokaryotes > Bacteria > other Gammaproteobacteria > Aquicella)
The steps and any description are KEGG's general ones. This genome's genes are matched to them by orthology.
Class: Metabolism > Carbohydrate metabolism

Ketone body biosynthesis, acetyl-CoA => acetoacetate/3-hydroxybutyrate/acetone (module M00088, complete in this genome):
(1) Acetyl-CoA <=> Acetoacetyl-CoA. 2 Acetyl-CoA <=> CoA + Acetoacetyl-CoA (R00238, EC 2.3.1.9). Catalysed by acetyl-CoA C-acetyltransferase: thlA_2 (AQULUS_22860), fadI (AQULUS_10180), thlA_1 (AQULUS_10910).
(2) Acetoacetyl-CoA + Acetyl-CoA => (S)-3-Hydroxy-3-methylglutaryl-CoA. (S)-3-Hydroxy-3-methylglutaryl-CoA + CoA <=> Acetyl-CoA + H2O + Acetoacetyl-CoA (R01978, EC 2.3.3.10). Catalysed by hydroxymethylglutaryl-CoA synthase: mvaS (AQULUS_04680).
(3) (S)-3-Hydroxy-3-methylglutaryl-CoA => Acetoacetate + Acetyl-CoA. (S)-3-Hydroxy-3-methylglutaryl-CoA <=> Acetyl-CoA + Acetoacetate (R01360, EC 4.1.3.4). Catalysed by hydroxymethylglutaryl-CoA lyase: liuE (AQULUS_22940).
(4) Acetoacetate <=> (R)-3-Hydroxybutanoate. (R)-3-Hydroxybutanoate + NAD+ <=> Acetoacetate + NADH + H+ (R01361, EC 1.1.1.30). Catalysed by 3-hydroxybutyrate dehydrogenase: bdhA (AQULUS_22620).
(5) From the product of step 3: Acetoacetate => Acetone. Acetoacetate <=> Acetone + CO2 (R01366, EC 4.1.1.4). Catalysed by acetoacetate decarboxylase: adc (AQULUS_15330).

Further reactions:
Succinate semialdehyde => Succinate. Succinate semialdehyde + NAD+ + H2O <=> Succinate + NADH + H+ (R00713, EC 1.2.1.16). Catalysed by succinate-semialdehyde dehydrogenase / glutarate-semialdehyde dehydrogenase: davD (AQULUS_01100).
Succinate semialdehyde => Succinate. Succinate semialdehyde + NADP+ + H2O <=> Succinate + NADPH + H+ (R00714, EC 1.2.1.16, 1.2.1.79). Catalysed by succinate-semialdehyde dehydrogenase / glutarate-semialdehyde dehydrogenase: davD.
Succinate <=> Fumarate. Quinone + Succinate <=> Hydroquinone + Fumarate (R02164, EC 1.3.5.1). Catalysed by succinate dehydrogenase flavoprotein subunit: sdhA (AQULUS_11560); succinate dehydrogenase iron-sulfur subunit: sdhB (AQULUS_11550); succinate dehydrogenase cytochrome b subunit: sdhC (AQULUS_11580); succinate dehydrogenase membrane anchor subunit: sdhD (AQULUS_11570).
Pyruvate => (S)-2-Acetolactate. (S)-2-Acetolactate + CO2 <=> 2 Pyruvate (R00226, EC 2.2.1.6). Catalysed by acetolactate synthase I/II/III large subunit: ilvB (AQULUS_13910), gcl (AQULUS_23500).
Crotonoyl-CoA => Butanoyl-CoA. Butanoyl-CoA + NAD+ <=> Crotonoyl-CoA + NADH + H+ (R01171, EC 1.3.1.44). Catalysed by enoyl-[acyl-carrier protein] reductase / trans-2-enoyl-CoA reductase (NAD+): AQULUS_02020.
Crotonoyl-CoA <=> (S)-3-Hydroxybutanoyl-CoA. (S)-3-Hydroxybutanoyl-CoA <=> Crotonoyl-CoA + H2O (R03026, EC 4.2.1.150, 4.2.1.17). Catalysed by short-chain-enoyl-CoA hydratase: crt_2 (AQULUS_20670); 3-hydroxyacyl-CoA dehydrogenase / enoyl-CoA hydratase / 3-hydroxybutyryl-CoA epimerase: fadJ (AQULUS_10900).
(S)-3-Hydroxybutanoyl-CoA <=> Acetoacetyl-CoA. (S)-3-Hydroxybutanoyl-CoA + NAD+ <=> Acetoacetyl-CoA + NADH + H+ (R01975, EC 1.1.1.35). Catalysed by 3-hydroxyacyl-CoA dehydrogenase / enoyl-CoA hydratase / 3-hydroxybutyryl-CoA epimerase: fadJ.
(S)-3-Hydroxybutanoyl-CoA <=> (R)-3-Hydroxybutanoyl-CoA (R03276, EC 5.1.2.3). Catalysed by 3-hydroxyacyl-CoA dehydrogenase / enoyl-CoA hydratase / 3-hydroxybutyryl-CoA epimerase: fadJ.
(R)-3-Hydroxybutanoyl-CoA <=> Acetoacetyl-CoA. (R)-3-Hydroxybutanoyl-CoA + NADP+ <=> Acetoacetyl-CoA + NADPH + H+ (R01977, EC 1.1.1.36). Catalysed by acetoacetyl-CoA reductase: phbB (AQULUS_20540).
(R)-3-Hydroxybutanoyl-CoA <=> Poly-beta-hydroxybutyrate. n (R)-3-Hydroxybutanoyl-CoA <=> Poly-beta-hydroxybutyrate + n CoA (R04254, EC 2.3.1.304). Catalysed by poly[(R)-3-hydroxyalkanoate] polymerase subunit PhaC: phbC_2 (AQULUS_20510), phbC_1 (AQULUS_00710).

Modules complete in this genome:
Ketone body biosynthesis, acetyl-CoA => acetoacetate/3-hydroxybutyrate/acetone (M00088)
